One subsystem of AGORA2 Anaerostipes hadrus ERR1022288, a genome-scale metabolic model of Anaerostipes hadrus ERR1022288, version 2.01: 11 reactions and 9 genes.

1. adenylsuccinate lyase, EC 4.3.2.2
   N6-(1,2-Dicarboxyethyl)-AMP ⇌ AMP + Fumarate  (cytosol)
   Genes: ERR1022288.contigs.RAST.CDS.1860

2. adenylosuccinate lyase, EC 4.3.2.2
   (S)-2-[5-Amino-1-(5-phospho-D-ribosyl)imidazole-4-carboxamido]succinate ⇌ 5-Amino-1-(5-Phospho-D-ribosyl)imidazole-4-carboxamide + Fumarate  (cytosol)
   Genes: ERR1022288.contigs.RAST.CDS.1860

3. Phosphoribosylaminoimidazolecarboxamide Formyltransferase, EC 2.1.2.3
   10-Formyltetrahydrofolate + 5-Amino-1-(5-Phospho-D-ribosyl)imidazole-4-carboxamide ⇌ 5-Formamido-1-(5-phospho-D-ribosyl)imidazole-4-carboxamide + 5,6,7,8-Tetrahydrofolate  (cytosol)
   Genes: ERR1022288.contigs.RAST.CDS.1564 and ERR1022288.contigs.RAST.CDS.1564

4. IMP Cyclohydrolase, EC 2.1.2.3, 3.5.4.10
   H2O + IMP ⇌ 5-Formamido-1-(5-phospho-D-ribosyl)imidazole-4-carboxamide  (cytosol)
   Genes: ERR1022288.contigs.RAST.CDS.1564 and ERR1022288.contigs.RAST.CDS.1564

5. Glutamine Phosphoribosyldiphosphate Amidotransferase, EC 2.4.2.14
   L-glutamine + H2O + 5-Phospho-alpha-D-ribose 1-diphosphate → L-glutamate + Diphosphate + 5-Phospho-beta-D-ribosylamine  (cytosol)
   Genes: ERR1022288.contigs.RAST.CDS.1861

6. phosphoribosylglycinamide synthetase, EC 6.3.4.13
   ATP + Glycine + 5-Phospho-beta-D-ribosylamine → ADP + N1-(5-Phospho-D-ribosyl)glycinamide + H+ + phosphate  (cytosol)
   Genes: ERR1022288.contigs.RAST.CDS.1120

7. phosphoribosylglycinamide formyltransferase, irreversible, EC 2.1.2.2
   10-Formyltetrahydrofolate + N1-(5-Phospho-D-ribosyl)glycinamide → N2-Formyl-N1-(5-phospho-D-ribosyl)glycinamide + H+ + 5,6,7,8-Tetrahydrofolate  (cytosol)
   Genes: ERR1022288.contigs.RAST.CDS.1121

8. Phosphoribosylformylglycinamidine Synthase, EC 6.3.5.3
   ATP + N2-Formyl-N1-(5-phospho-D-ribosyl)glycinamide + L-glutamine + H2O → ADP + 2-(Formamido)-N1-(5-phospho-D-ribosyl)acetamidine + L-glutamate + H+ + phosphate  (cytosol)
   Genes: ERR1022288.contigs.RAST.CDS.1684 and unknown gene and ERR1022288.contigs.RAST.CDS.1684

9. phosphoribosylaminoimidazole synthase, EC 6.3.3.1
   ATP + 2-(Formamido)-N1-(5-phospho-D-ribosyl)acetamidine → ADP + 5-amino-1-(5-phospho-D-ribosyl)imidazole + 2 H+ + phosphate  (cytosol)
   Genes: ERR1022288.contigs.RAST.CDS.1122

10. Phosphoribosylaminoimidazole carboxylase, EC 4.1.1.21
   5-amino-1-(5-phospho-D-ribosyl)imidazole + ATP + Bicarbonate → 5-amino-1-(5-phospho-D-ribosyl)imidazole-4-carboxylate + ADP + H+ + phosphate  (cytosol)
   Genes: unknown gene and ERR1022288.contigs.RAST.CDS.1123

11. phosphoribosylaminoimidazolesuccinocarboxamide synthase, EC 6.3.2.6
   5-amino-1-(5-phospho-D-ribosyl)imidazole-4-carboxylate + L-aspartate + ATP → (S)-2-[5-Amino-1-(5-phospho-D-ribosyl)imidazole-4-carboxamido]succinate + ADP + H+ + phosphate  (cytosol)
   Genes: ERR1022288.contigs.RAST.CDS.1780

Genes: ERR1022288.contigs.RAST.CDS.1860, ERR1022288.contigs.RAST.CDS.1564, ERR1022288.contigs.RAST.CDS.1123, ERR1022288.contigs.RAST.CDS.1121, ERR1022288.contigs.RAST.CDS.1861, ERR1022288.contigs.RAST.CDS.1120, ERR1022288.contigs.RAST.CDS.1122, ERR1022288.contigs.RAST.CDS.1780, ERR1022288.contigs.RAST.CDS.1684

Subsystem: Purine synthesis